Target: Cdca2
Organism: Mus musculus (translated from human by orthology)
Evidence: text mining, prediction, high-throughput screens or automatic expansion of pathway diagrams; not curated as such by hand
Identifier: Q14B71
Protein name: Cell division cycle-associated protein 2

Text-mined or predicted regulation:
Transcription factors without a cited paper, each regulates transcription of Cdca2: Cebpa, Ctcf, Egr1, Ets1, Foxa1, Foxp1, Gata3, Hnf4a, Prdm14, Stat1, Tfap2c [PAZAR, DoRothEA confidence D]; Glyr1, Irf3, Sp2 [ReMap, DoRothEA confidence D]; Sp1 [ENCODE-proximal]